RNA processing > RNA surveillance > exosome complex > EXO9 core complex > component CSL4
Avicennia marina, MapMan bin assignment (PLAZA 5.0)

Identifier: 16.4.1.1.8
Parent bin: RNA processing > RNA surveillance > exosome complex > EXO9 core complex

Genes assigned to this bin (1):
- MSTRG.9218
